N(7)-methylguanine-tRNA biosynthesis in Xiphophorus couchianus

Class: tRNA modification. Proteins placed by automatic annotation (unreviewed entries).

Member: tRNA (guanine(46)-N(7))-methyltransferase (EC 2.1.1.33). Genes: METTL1 (A0A3B5MMU6)
  guanosine(46) in tRNA + S-adenosyl-L-methionine = N(7)-methylguanosine(46) in tRNA + S-adenosyl-L-homocysteine [RHEA:42708]
